# Selenocompound metabolism - Methylomonas koyamae
KEGG pathway mko00450
Organism: Methylomonas koyamae (Prokaryotes > Bacteria > other Gammaproteobacteria > Methylomonas)
Genes are placed on KEGG's reference pathway by orthology. The organism may not use every step.
Class: Metabolism > Metabolism of other amino acids

## Reactions
- L-Selenocysteine => L-Alanine + Hydrogen selenide. L-Selenocysteine + Reduced acceptor <=> Hydrogen selenide + L-Alanine + Acceptor (R03599, EC 4.4.1.16). Catalysed by cysteine desulfurase / selenocysteine lyase: MKLM6_2080, MKLM6_2550.
- Selenate => Adenylyl selenate. ATP + Selenate <=> Diphosphate + Adenylyl selenate (R04929, EC 2.7.7.4). Catalysed by sulfate adenylyltransferase subunit 1: MKLM6_3598, MKLM6_3780; sulfate adenylyltransferase subunit 2: MKLM6_3594.
- Selenohomocysteine => L-Selenomethionine. Selenohomocysteine + 5-Methyltetrahydropteroyltri-L-glutamate <=> L-Selenomethionine + Tetrahydropteroyltri-L-glutamate (R09365, EC 2.1.1.13, 2.1.1.14). Catalysed by 5-methyltetrahydrofolate--homocysteine methyltransferase: MKLM6_0346; 5-methyltetrahydropteroyltriglutamate--homocysteine methyltransferase: MKLM6_0265.
- L-Selenomethionine => Selenomethionyl-tRNA(Met). ATP + L-Selenomethionine + tRNA(Met) <=> AMP + Diphosphate + Selenomethionyl-tRNA(Met) (R04773, EC 6.1.1.10). Catalysed by methionyl-tRNA synthetase: MKLM6_4293.
- Selenite => Hydrogen selenide. Hydrogen selenide + 3 NADP+ + 3 H2O <=> Selenite + 3 NADPH + 5 H+ (R03596, EC 1.8.1.9). Catalysed by thioredoxin reductase (NADPH): MKLM6_3284.
- Methylselenic acid => Methaneselenol. 2 NADPH + 2 H+ + Methylselenic acid <=> 2 NADP+ + 2 H2O + Methaneselenol (R09372, EC 1.8.1.9). Catalysed by thioredoxin reductase (NADPH): MKLM6_3284.
